Malonyl-CoA biosynthesis in Limosa lapponica baueri

Class: Lipid metabolism. Proteins placed by automatic annotation (unreviewed entries).

Sub-pathway: malonyl-CoA from acetyl-CoA
Step 1 of 1: biotin carboxylase (EC 6.3.4.14). Genes: llap_21431 (A0A2I0T3A8)
  N(6)-biotinyl-L-lysyl-[protein] + hydrogencarbonate + ATP = N(6)-carboxybiotinyl-L-lysyl-[protein] + ADP + phosphate + H(+) [RHEA:13501]
